Aminosugar metabolism in Bacteroides thetaiotaomicron ERR2230081
Subsystem of AGORA2 Bacteroides thetaiotaomicron ERR2230081, a genome-scale metabolic model of Bacteroides thetaiotaomicron ERR2230081, version 2.01. It holds 18 reactions and 38 genes.

1. N-acetylgalactosamine kinase (6-phosphate), EC 2.7.1.157
   N-acetyl-D-galactosamine + ATP → N-Acetyl-D-galactosamine 6-phosphate + ADP + H+  (cytosol)

2. N-acetylgalactosamine-6-phosphate amidohydrolase, EC 3.5.1.25
   N-Acetyl-D-galactosamine 6-phosphate + H2O → Acetate + D-galactosamine-6-phosphate  (cytosol)

3. Galactosamine-6-phosphate deaminase
   D-galactosamine-6-phosphate + H2O → Ammonium + D-Tagatose 6-phosphate  (cytosol)

4. Hexosaminidase, EC 3.2.1.52
   N,N-diacetylchitobiose + H2O ⇌ 2 N-acetyl-D-glucosamine  (cytosol)
   Genes: ERR2230081.contigs.RAST.CDS.400 or ERR2230081.contigs.RAST.CDS.3471 or ERR2230081.contigs.RAST.CDS.422 or ERR2230081.contigs.RAST.CDS.5024 or ERR2230081.contigs.RAST.CDS.4451 or ERR2230081.contigs.RAST.CDS.1693 or ERR2230081.contigs.RAST.CDS.428 or ERR2230081.contigs.RAST.CDS.4966 or ERR2230081.contigs.RAST.CDS.2844 or ERR2230081.contigs.RAST.CDS.1609 or ERR2230081.contigs.RAST.CDS.2231 or ERR2230081.contigs.RAST.CDS.399

5. N-Acetylglucosamine 2-Epimerase, EC 5.1.3.8
   N-acetyl-D-glucosamine ⇌ N-acetyl-D-mannosamine  (cytosol)
   Genes: ERR2230081.contigs.RAST.CDS.162 or ERR2230081.contigs.RAST.CDS.180 or ERR2230081.contigs.RAST.CDS.645 or ERR2230081.contigs.RAST.CDS.2837

6. N-acetylneuraminate synthase, EC 2.5.1.56, 4.1.3.19
   N-acetyl-D-mannosamine + H2O + Phosphoenolpyruvate → N-acetylneuraminate + phosphate  (cytosol)
   Genes: ERR2230081.contigs.RAST.CDS.454

7. UDP-N-acetyl-D-glucosamine 2-epimerase (Hydrolysis), EC 3.2.1.183, 5.1.3.14, 5.1.3.7
   H2O + UDP-N-acetyl-alpha-D-glucosamine(2-) ⇌ N-acetyl-D-mannosamine + H+ + UDP  (cytosol)
   Genes: ERR2230081.contigs.RAST.CDS.2350 or ERR2230081.contigs.RAST.CDS.4554 or ERR2230081.contigs.RAST.CDS.238 or ERR2230081.contigs.RAST.CDS.1971 or ERR2230081.contigs.RAST.CDS.5169 or ERR2230081.contigs.RAST.CDS.4557 or ERR2230081.contigs.RAST.CDS.1192

8. N-Acetylglucosamine Kinase, EC 2.7.1.59
   N-acetyl-D-glucosamine + ATP → N-acetyl-D-glucosamine 6-phosphate(2-) + ADP + H+  (cytosol)

9. N-Acetylglucosamine-6-Phosphate Deacetylase, EC 3.5.1.25
   N-acetyl-D-glucosamine 6-phosphate(2-) + H2O → Acetate + D-Glucosamine 6-phosphate  (cytosol)
   Genes: ERR2230081.contigs.RAST.CDS.3107 or ERR2230081.contigs.RAST.CDS.3108 or ERR2230081.contigs.RAST.CDS.2854

10. Glucosamine-6-Phosphate Deaminase, EC 3.5.99.6
   D-Glucosamine 6-phosphate + H2O → D-Fructose 6-phosphate + Ammonium  (cytosol)
   Genes: (ERR2230081.contigs.RAST.CDS.3803 or ERR2230081.contigs.RAST.CDS.2855 or ERR2230081.contigs.RAST.CDS.5293) or ERR2230081.contigs.RAST.CDS.2841

11. Glutamine-Fructose-6-Phosphate Transaminase, EC 2.6.1.16
   D-Fructose 6-phosphate + L-glutamine → D-Glucosamine 6-phosphate + L-glutamate  (cytosol)
   Genes: ERR2230081.contigs.RAST.CDS.4505

12. Hexokinase (D-Glucosamine:ATP), EC 2.7.1.1, 2.7.1.8
   ATP + D-Glucosamine → ADP + D-Glucosamine 6-phosphate + H+  (cytosol)

13. UDP-N-Acetylglucosamine Diphosphorylase, EC 2.7.7.23
   N-Acetyl-D-glucosamine 1-phosphate + H+ + UTP → Diphosphate + UDP-N-acetyl-alpha-D-glucosamine(2-)  (cytosol)

14. UDP-N-acetylglucosamine 2-epimerase, EC 5.1.3.14
   UDP-N-acetyl-alpha-D-glucosamine(2-) ⇌ UDP-N-acetyl-D-mannosamine  (cytosol)
   Genes: ERR2230081.contigs.RAST.CDS.1192 or ERR2230081.contigs.RAST.CDS.4554 or ERR2230081.contigs.RAST.CDS.1971 or ERR2230081.contigs.RAST.CDS.238 or ERR2230081.contigs.RAST.CDS.4557 or ERR2230081.contigs.RAST.CDS.5169 or ERR2230081.contigs.RAST.CDS.2350

15. UDP-N-acetyl-D-mannosamine oxidoreductase, EC 1.1.1.336
   H2O + 2 NAD+ + UDP-N-acetyl-D-mannosamine → 3 H+ + 2 NADH + UDP-N-acetyl-D-mannosaminouronate  (cytosol)
   Genes: ERR2230081.contigs.RAST.CDS.1191

16. UDP-N-Acetylglucosamine 4-Epimerase, EC 5.1.3.7
   UDP-N-acetyl-alpha-D-glucosamine(2-) ⇌ UDP-N-acetyl-D-galactosamine(2-)  (cytosol)
   Genes: ERR2230081.contigs.RAST.CDS.4688 or ERR2230081.contigs.RAST.CDS.4589

17. UDP-N-acetylglucosamine acyltransferase, EC 2.3.1.129
   (R)-3-Hydroxytetradecanoyl-[acyl-carrier protein] + UDP-N-acetyl-alpha-D-glucosamine(2-) ⇌ acyl carrier protein + UDP-3-O-(3-hydroxytetradecanoyl)-N-acetylglucosamine  (cytosol)
   Genes: ERR2230081.contigs.RAST.CDS.4200 or ERR2230081.contigs.RAST.CDS.3353

18. UDP-N-acetylglucosamine 1-carboxyvinyltransferase (EC 2.5.1.7)
   Phosphoenolpyruvate + UDP-N-acetyl-alpha-D-glucosamine(2-) ⇌ phosphate + UDP-N-acetyl-3-O-(1-carboxyvinyl)-D-glucosamine  (cytosol)
   Genes: ERR2230081.contigs.RAST.CDS.3896

Genes: ERR2230081.contigs.RAST.CDS.162, ERR2230081.contigs.RAST.CDS.180, ERR2230081.contigs.RAST.CDS.645, ERR2230081.contigs.RAST.CDS.2837, ERR2230081.contigs.RAST.CDS.454, ERR2230081.contigs.RAST.CDS.3107, ERR2230081.contigs.RAST.CDS.3108, ERR2230081.contigs.RAST.CDS.2854, ERR2230081.contigs.RAST.CDS.400, ERR2230081.contigs.RAST.CDS.3471, ERR2230081.contigs.RAST.CDS.422, ERR2230081.contigs.RAST.CDS.5024, ERR2230081.contigs.RAST.CDS.4451, ERR2230081.contigs.RAST.CDS.1693, ERR2230081.contigs.RAST.CDS.428, ERR2230081.contigs.RAST.CDS.4966, ERR2230081.contigs.RAST.CDS.2844, ERR2230081.contigs.RAST.CDS.1609, ERR2230081.contigs.RAST.CDS.2231, ERR2230081.contigs.RAST.CDS.399, ERR2230081.contigs.RAST.CDS.3803, ERR2230081.contigs.RAST.CDS.2855, ERR2230081.contigs.RAST.CDS.5293, ERR2230081.contigs.RAST.CDS.2841, ERR2230081.contigs.RAST.CDS.4505, ERR2230081.contigs.RAST.CDS.1191, ERR2230081.contigs.RAST.CDS.1192, ERR2230081.contigs.RAST.CDS.4554, ERR2230081.contigs.RAST.CDS.1971, ERR2230081.contigs.RAST.CDS.238, ERR2230081.contigs.RAST.CDS.4557, ERR2230081.contigs.RAST.CDS.5169, ERR2230081.contigs.RAST.CDS.2350, ERR2230081.contigs.RAST.CDS.4688, ERR2230081.contigs.RAST.CDS.4589, ERR2230081.contigs.RAST.CDS.4200, ERR2230081.contigs.RAST.CDS.3353, ERR2230081.contigs.RAST.CDS.3896